Target: DYNLT3
Organism: Homo sapiens
Evidence: text mining, prediction, high-throughput screens or automatic expansion of pathway diagrams; not curated as such by hand
Identifier: P51808
Protein name: Dynein light chain Tctex-type 3

Text-mined or predicted regulation:
- Transcription factors without a cited paper, each regulates transcription of DYNLT3: STAT1 [PAZAR, DoRothEA confidence D]; TFAP2A [ENCODE-proximal]; TFAP2C [ENCODE-proximal, PAZAR, DoRothEA confidence D]